DUMP biosynthesis in Clostridium vincentii

Class: Pyrimidine metabolism. Proteins placed by automatic annotation (unreviewed entries).

Sub-pathway: dUMP from dCTP (dUTP route)
Step 2 of 2: dUTP diphosphatase (EC 3.6.1.23). Genes: dut (CLVI_14250, A0A2T0BFZ8)
  dUTP + H2O = dUMP + diphosphate + H(+) [RHEA:10248]
